# Escherichia coli EC1515

Carbohydrate-active enzymes of this genome, by CAZy family (locus or protein name [GenBank protein]).
Taxonomy ID: 562
Lineage: cellular organisms; Bacteria; Pseudomonadati; Pseudomonadota; Gammaproteobacteria; Enterobacterales; Enterobacteriaceae; Escherichia
Glycoside Hydrolases (GH) in 50 proteins; GlycosylTransferases (GT) in 42 proteins; Carbohydrate Esterases (CE) in 6 proteins; Carbohydrate-Binding Modules (CBM) in 8 proteins

GH1 (2): CDH89_05840 [ASA68263.1]; CDH89_04790 [ASA64433.1]
GH2 (3): CDH89_19675 (LacZ) [ASA67089.1]; CDH89_12640 [ASA65841.1]; CDH89_03505 [ASA64204.1]
GH3 (2): CDH89_09535 [ASA65298.1]; CDH89_15190 [ASA66277.1]
GH4 (3): CDH89_00080 [ASA63573.1]; CDH89_12000 [ASA65721.1]; CDH89_23710 [ASA67806.1]
GH8 (2): CDH89_00955 [ASA63735.1]; CDH89_27295 (fragment) [ASA68653.1]
GH13 (3): CDH89_10960 [ASA65534.1]; CDH89_00690 [ASA63684.1]; CDH89_22785 (TreC) [ASA67646.1]
GH23 (4): CDH89_06955 [ASA64821.1]; CDH89_04415 [ASA64366.1]; CDH89_14825 (EmtA) [ASA66214.1]; CDH89_22070 [ASA67519.1]
GH23+CBM50+CBM50 (1): CDH89_20900 [ASA67300.1]
GH24 (1): CDH89_17275 [ASA66658.1]
GH25 (1): CDH89_09690 [ASA65327.1]
GH31 (2): CDH89_25120 [ASA68058.1]; CDH89_00295 [ASA63611.1]
GH32 (2): CDH89_07945 [ASA65002.1]; CDH89_23370 [ASA67751.1]
GH36 (1): CDH89_23360 [ASA67749.1]
GH37 (2): CDH89_01030 (TreF) [ASA63747.1]; CDH89_14775 (TreA) [ASA66205.1]
GH43 (1): CDH89_21435 [ASA67398.1]
GH63 (1): CDH89_03485 [ASA64200.1]
GH65 (1): CDH89_14070 [ASA66087.1]
GH73 (1): CDH89_15320 (FlgJ) [ASA66303.1]
GH77 (1): CDH89_01845 [ASA63901.1]
GH102 (1): CDH89_05330 [ASA64530.1]
GH103 (1): CDH89_05915 [ASA64640.1]
GH104 (2): CDH89_08215 [ASA65053.1]; CDH89_06450 [ASA64732.1]
GH127 (1): CDH89_00660 [ASA63678.1]
GH186 (2): CDH89_15480 (MdoG) [ASA68348.1]; CDH89_13735 (MdoD) [ASA66028.1]
GHnc (5): CDH89_00695 [ASA63685.1]; CDH89_26730 [ASA68545.1]; CDH89_05105 [ASA64492.1]; CDH89_27875 [ASA68758.1]; CDH89_15240 [ASA66287.1]
GT2 (9): CDH89_09880 [ASA65364.1]; CDH89_10005 [ASA65389.1]; CDH89_09900 [ASA65368.1]; CDH89_15740 (PgaC) [ASA66376.1]; CDH89_15475 [ASA66334.1]; CDH89_00945 (BcsA) [ASA63733.1]; CDH89_08830 [ASA65166.1]; CDH89_00490 [ASA63648.1]; CDH89_10020 [ASA65392.1]
GT2+GT25 (1): CDH89_20610 [ASA67248.1]
GT4 (4): CDH89_00425 [ASA63635.1]; CDH89_09890 (WcaC) [ASA65366.1]; CDH89_09925 (WcaI) [ASA65373.1]; CDH89_09955 (WcaL) [ASA65379.1]
GT5 (1): CDH89_01765 [ASA63886.1]
GT8 (3): CDH89_00435 [ASA63637.1]; CDH89_00440 [ASA63638.1]; CDH89_00450 [ASA63640.1]
GT9 (3): CDH89_00420 [ASA63634.1]; CDH89_00470 [ASA63644.1]; CDH89_00465 [ASA63643.1]
GT19 (1): CDH89_21050 [ASA67323.1]
GT20 (1): CDH89_11130 [ASA65562.1]
GT25 (1): CDH89_00455 [ASA63641.1]
GT26 (1): CDH89_25570 [ASA68133.1]
GT28 (1): CDH89_21540 (MurG) [ASA67419.1]
GT30 (1): CDH89_00415 [ASA63633.1]
GT35 (2): CDH89_01840 [ASA63900.1]; CDH89_01770 [ASA63887.1]
GT51 (4): CDH89_07155 [ASA64860.1]; CDH89_21215 (MrcB) [ASA67355.1]; CDH89_01970 [ASA63924.1]; CDH89_02840 [ASA64083.1]
GT56 (1): CDH89_25580 [ASA68135.1]
GT83 (1): CDH89_08815 [ASA65163.1]
GT119 (2): CDH89_18195 [ASA66817.1]; CDH89_21545 [ASA67420.1]
GT120 (1): CDH89_25575 [ASA68134.1]
GT121 (1): CDH89_00460 [ASA63642.1]
GT122 (1): CDH89_10010 [ASA65390.1]
GTnc (1): CDH89_10015 [ASA65391.1]
CE4+GH153 (1): CDH89_15735 (PgaB) [ASA66375.1]
CE8 (1): CDH89_17470 [ASA66695.1]
CE9 (2): CDH89_17985 [ASA66786.1]; CDH89_03210 (NagA) [ASA64151.1]
CE11 (1): CDH89_21510 [ASA67413.1]
CEnc (1): CDH89_22550 [ASA67604.1]
CBM34+GH13 (1): CDH89_19360 [ASA67032.1]
CBM48+GH13 (2): CDH89_01755 (GlgX) [ASA63884.1]; CDH89_01750 (GlgB) [ASA63883.1]
CBM50 (4): CDH89_04980 [ASA64469.1]; CDH89_11330 [ASA65598.1]; CDH89_05705 (NlpD) [ASA64604.1]; CDH89_06105 [ASA64672.1]